Amino acid metabolism > biosynthesis > aspartate family > aspartate-derived amino acids > isoleucine > threonine reactive imine intermediate deaminase (RidA)
Beta vulgaris, MapMan bin assignment (PLAZA 5.0)

Identifier: 4.1.2.2.8.1
Parent bin: Amino acid metabolism > biosynthesis > aspartate family > aspartate-derived amino acids > isoleucine

Genes assigned to this bin (1):
- EL10Ac4g07805
